Regulon: Cagra.1659s0003 targets
Species: Capsella grandiflora
Database: PlantRegMap
Method: promoter motif matches that lie in conserved elements or pass the FunTFBS conservation filter

Targets with a functional binding site (FunTFBS) (25):
Cagra.0050s0084, Cagra.0053s0019, Cagra.0228s0047, Cagra.0706s0002, Cagra.0712s0013, Cagra.0751s0018, Cagra.0894s0010, Cagra.0897s0045, Cagra.0932s0015, Cagra.1305s0002, Cagra.1504s0022, Cagra.1549s0003, Cagra.1642s0081, Cagra.2238s0015, Cagra.2238s0016, Cagra.27856s0001, Cagra.2991s0015, Cagra.2991s0028, Cagra.3356s0037, Cagra.4395s0146, Cagra.5105s0003, Cagra.5641s0045, Cagra.5862s0023, Cagra.8111s0003, Cagra.9781s0006

Targets with a motif in a conserved element (197):
Cagra.0007s0070, Cagra.0007s0071, Cagra.0026s0054, Cagra.0050s0030, Cagra.0050s0100, Cagra.0056s0012, Cagra.0062s0034, Cagra.0084s0030, Cagra.0084s0038, Cagra.0084s0039, Cagra.0086s0023, Cagra.0157s0007, Cagra.0179s0041, Cagra.0202s0028, Cagra.0202s0037, Cagra.0218s0006, Cagra.0228s0060, Cagra.0259s0017, Cagra.0288s0006, Cagra.0288s0007, Cagra.0301s0058, Cagra.0301s0111, Cagra.0306s0002, Cagra.0352s0034, Cagra.0402s0004,
Cagra.0434s0024, Cagra.0454s0014, Cagra.0483s0029, Cagra.0487s0015, Cagra.0487s0016, Cagra.0495s0065, Cagra.0568s0066, Cagra.0568s0135, Cagra.0568s0211, Cagra.0594s0009, Cagra.0596s0048, Cagra.0612s0051, Cagra.0613s0008, Cagra.0613s0009, Cagra.0629s0005, Cagra.0666s0042, Cagra.0684s0002, Cagra.0712s0009, Cagra.0812s0024, Cagra.0824s0065, Cagra.0844s0017, Cagra.0860s0011, Cagra.0860s0033, Cagra.0891s0010, Cagra.0891s0024,
Cagra.0891s0082, Cagra.0906s0011, Cagra.0914s0008, Cagra.0917s0050, Cagra.0917s0061, Cagra.0922s0011, Cagra.0925s0053, Cagra.0926s0095, Cagra.0946s0042, Cagra.0951s0002, Cagra.0952s0002, Cagra.0990s0006, Cagra.0993s0074, Cagra.1013s0030, Cagra.1013s0040, Cagra.1036s0062, Cagra.10726s0007, Cagra.1080s0016, Cagra.1085s0021, Cagra.1085s0047, Cagra.1085s0067, Cagra.1085s0075, Cagra.10957s0003, Cagra.1110s0005, Cagra.11315s0002,
Cagra.1157s0008, Cagra.11598s0007, Cagra.1194s0073, Cagra.1202s0013, Cagra.1262s0004, Cagra.1264s0011, Cagra.12929s0002, Cagra.1310s0008, Cagra.1310s0012, Cagra.1365s0071, Cagra.1372s0033, Cagra.14503s0003, Cagra.1508s0089, Cagra.1517s0003, Cagra.1517s0004, Cagra.1517s0045, Cagra.1561s0015, Cagra.1569s0022, Cagra.15822s0013, Cagra.1597s0006, Cagra.1629s0056, Cagra.1655s0021, Cagra.1655s0056, Cagra.1670s0024, Cagra.1671s0040,
Cagra.1671s0172, Cagra.1671s0258, Cagra.1671s0284, Cagra.1671s0285, Cagra.1671s0332, Cagra.1671s0333, Cagra.1696s0022, Cagra.1772s0035, Cagra.1889s0018, Cagra.1914s0020, Cagra.1961s0014, Cagra.1961s0033, Cagra.1981s0035, Cagra.2007s0036, Cagra.20893s0005, Cagra.2098s0069, Cagra.2175s0017, Cagra.2175s0039, Cagra.2179s0002, Cagra.2197s0004, Cagra.2236s0028, Cagra.2238s0097, Cagra.2240s0001, Cagra.2240s0002, Cagra.2252s0009,
Cagra.2350s0068, Cagra.2387s0007, Cagra.2406s0001, Cagra.2407s0002, Cagra.2460s0035, Cagra.2471s0038, Cagra.2471s0045, Cagra.2471s0050, Cagra.2515s0007, Cagra.2515s0032, Cagra.2515s0073, Cagra.2564s0015, Cagra.2622s0024, Cagra.2636s0022, Cagra.2641s0001, Cagra.2783s0001, Cagra.2961s0020, Cagra.3025s0005, Cagra.3359s0007, Cagra.3467s0030, Cagra.3517s0004, Cagra.3517s0006, Cagra.3519s0002, Cagra.3527s0042, Cagra.3528s0012,
Cagra.3628s0006, Cagra.3641s0025, Cagra.3782s0010, Cagra.3790s0010, Cagra.3807s0012, Cagra.3954s0013, Cagra.3957s0002, Cagra.4093s0017, Cagra.4222s0013, Cagra.4235s0002, Cagra.4243s0002, Cagra.4243s0024, Cagra.4326s0004, Cagra.4326s0015, Cagra.4354s0018, Cagra.4395s0011, Cagra.4395s0073, Cagra.4395s0125, Cagra.4395s0191, Cagra.4396s0074, Cagra.4408s0005, Cagra.4610s0002, Cagra.4923s0004, Cagra.4925s0001, Cagra.5059s0008,
Cagra.5163s0001, Cagra.5414s0002, Cagra.5414s0045, Cagra.5742s0013, Cagra.6186s0001, Cagra.6617s0002, Cagra.6617s0013, Cagra.6677s0002, Cagra.6738s0003, Cagra.6757s0007, Cagra.6845s0023, Cagra.6845s0053, Cagra.6845s0071, Cagra.6943s0005, Cagra.7042s0002, Cagra.7623s0002, Cagra.7993s0007, Cagra.8346s0007, Cagra.8346s0008, Cagra.8563s0002, Cagra.8996s0016, Cagra.9217s0033
